RNA processing > RNA 5'-end capping > mRNA capping enzyme
Schrenkiella parvula, MapMan bin assignment (PLAZA 5.0)

Identifier: 16.1.1
Parent bin: RNA processing > RNA 5'-end capping

Genes assigned to this bin (2):
- Sp2g20230
- Sp3g07560
